Sphingolipid metabolism - Rhizobium bangladeshense
KEGG pathway rban00600
Organism: Rhizobium bangladeshense (Prokaryotes > Bacteria > Alphaproteobacteria > Rhizobium)
Derived from the reference map by orthology, which does not show that the pathway is active here.
Only part of this genome's gene assignments is listed here.
Class: Metabolism > Lipid metabolism

## Reactions
* Digalactosylceramide => Galactosylceramide. Digalactosylceramide + H2O <=> Galactosylceramide + D-Galactose (R04019, EC 3.2.1.22). Catalysed by alpha-galactosidase: J2J98_24435, J2J98_24460.
* Lactosylceramide => Glucosylceramide. Lactosylceramide + H2O <=> Glucosylceramide + D-Galactose (R03355, EC 3.2.1.23). Catalysed by beta-galactosidase: J2J98_18905, J2J98_21380.
* Gangliotriaosylceramide-II3 sulfate => Lactosylceramide sulfate. Gangliotriaosylceramide-II3 sulfate + H2O <=> Lactosylceramide sulfate + N-Acetyl-D-galactosamine (R12963, EC 3.2.1.52). Catalysed by hexosaminidase: J2J98_18775, J2J98_25725.
* Globoside => alpha-D-Galactosyl-(1->4)-beta-D-galactosyl-(1->4)-beta-D-glucosyl-(1<->1)-ceramide. alpha-D-Galactosyl-(1->4)-beta-D-galactosyl-(1->4)-beta-D-glucosyl-(1<->1)-ceramide + N-Acetyl-D-galactosamine <=> Globoside + H2O (R04184, EC 3.2.1.52). Catalysed by hexosaminidase: J2J98_18775, J2J98_25725.
* alpha-D-Galactosyl-(1->4)-beta-D-galactosyl-(1->4)-beta-D-glucosyl-(1<->1)-ceramide => Lactosylceramide. alpha-D-Galactosyl-(1->4)-beta-D-galactosyl-(1->4)-beta-D-glucosyl-(1<->1)-ceramide + H2O <=> D-Galactose + Lactosylceramide (R03618, EC 3.2.1.22). Catalysed by alpha-galactosidase: J2J98_24435, J2J98_24460.
* N-Acetyl-D-galactosaminyl-(N-acetylneuraminyl)-D-galactosyl-D-glucosylceramide => GM3. N-Acetyl-D-galactosaminyl-(N-acetylneuraminyl)-D-galactosyl-D-glucosylceramide + H2O <=> GM3 + N-Acetyl-D-galactosamine (R04586, EC 3.2.1.52). Catalysed by hexosaminidase: J2J98_18775, J2J98_25725.
* GA2 => Lactosylceramide. GA2 + H2O <=> Lactosylceramide + N-Acetyl-D-galactosamine (R03492, EC 3.2.1.52). Catalysed by hexosaminidase: J2J98_18775, J2J98_25725.
